Aromatic Compounds Degradation, B Ketoadipate pathway in Planifilum fulgidum DSM 44945
Subsystem of EMBL GEMs Planifilum fulgidum DSM 44945, a genome-scale metabolic model of Planifilum fulgidum DSM 44945. It holds 5 reactions and 2 genes.
The model file names no subsystems; reactions are grouped by the subsystem or pathway that their identifiers have in BiGG, VMH, KEGG or MetaCyc, so a group may be only a fragment of its pathway.

reaction | equation | compartment | EC | gene rule | PMID
Catechol 1,2-dioxygenase; | O2 + Catechol → 2 H+ + Cis,cis-Muconate | cytosol | 1.13.11.1 | - | -
Muconate cycloisomerase | H+ + Cis,cis-Muconate ⇌ Mucolactone | cytosol | 5.5.1.1 | WP_092038897.1 | -
Mucolactone isomerase | Mucolactone ⇌ 5-Oxo-4,5-dihydrofuran-2-acetate | cytosol | 5.3.3.4 | - | -
3-oxoadipate enol-lactone hydrolase | H2O + 5-Oxo-4,5-dihydrofuran-2-acetate → H+ + 3-Oxoadipate | cytosol | 3.1.1.24 | WP_092041151.1 | -
3-oxoadipate CoA-transferase | Succinyl-CoA + 3-Oxoadipate → 3-Oxoadipyl-CoA + Succinate | cytosol | 2.8.3.6 | - | -

Genes: WP_092038897.1, WP_092041151.1